Vitamins and Cofactor Biosynthesis in Negativicoccus massiliensis AT7
Subsystem of EMBL GEMs Negativicoccus massiliensis AT7, a genome-scale metabolic model of Negativicoccus massiliensis AT7. It holds 3 reactions and 3 genes.
The model file names no subsystems; reactions are grouped by the subsystem or pathway that their identifiers have in BiGG, VMH, KEGG or MetaCyc, so a group may be only a fragment of its pathway.

1. Acyl Carrier Protein Synthase (ACPS), EC 3.6.1.-
   Coenzyme A + H2O → 2 H+ + Pantetheine 4'-phosphate + Adenosine 3',5'-bisphosphate  (cytosol)
   Genes: WP_075938990.1

2. 2C-methyl-D-erythritol 2,4 cyclodiphosphate dehydratase (MECDPDH4)
   2-C-methyl-D-erythritol 2,4-cyclodiphosphate + H+ + Ferredoxin (reduced form 4:2) → 1-hydroxy-2-methyl-2-(E)-butenyl 4-diphosphate + H2O + Ferredoxin (oxidized form 4:2)  (cytosol)
   Genes: WP_075938671.1

3. Phosphopantothenate-cysteine ligase (PPNCL), EC 6.3.2.5
   D-4'-Phosphopantothenate + CTP + L-Cysteine → N-((R)-4-Phosphopantothenoyl)-L-cysteine + CDP + H+ + Phosphate  (cytosol)
   Genes: WP_075938718.1